Gut microbiome atlas model msp_0459: Benzoate degradation
Organism: unclassified Roseburia (metagenomic species pangenome msp_0459)
3 reactions.
The model file names no subsystems; reactions are grouped by the subsystem or pathway that their identifiers have in BiGG, VMH, KEGG or MetaCyc, so a group may be only a fragment of its pathway.

1. (S)-3-Hydroxybutanoyl-CoA:NADP+ oxidoreductase (rxn01452), EC 1.1.1.157
   NADPH + H+ + Acetoacetyl-CoA -> NADP + (S)-3-Hydroxybutyryl-CoA  (cytosol)

2. Glutaconyl-1-CoA carboxy-lyase (rxn02169), EC 4.1.1.70
   H+ + Glutaconyl-1-CoA -> CO2 + Crotonyl-CoA  (cytosol)

3. 4-Carboxymuconolactone carboxy-lyase (rxn02483), EC 4.1.1.44
   H+ + 4-Carboxymuconolactone <-> CO2 + 3-oxoadipate-enol-lactone  (cytosol)